MapMan bin: Protein homeostasis > autophagy > phagophore expansion > membrane shuttling
Species: Solanum tuberosum
Database: MapMan bin assignment (PLAZA 5.0)
Identifier: 19.3.3.5
Parent bin: Protein homeostasis > autophagy > phagophore expansion
Child terms with annotated genes: Protein homeostasis > autophagy > phagophore expansion > membrane shuttling > ATG9-2-18 membrane-recruiting complex (8); Protein homeostasis > autophagy > phagophore expansion > membrane shuttling > ATG9-transport factor (ATG27) (1)

Protein homeostasis > autophagy > phagophore expansion > membrane shuttling > ATG9-2-18 membrane-recruiting complex (8):
- PGSC0003DMG400028594
- LOC102595961 (autophagy-related protein 18b)
- LOC102587882 (autophagy-related protein 18f-like)
- LOC102586846 (autophagy-related protein 9)
- PGSC0003DMG402029595
- LOC102603228 (autophagy-related protein 18f)
- LOC102597713 (autophagy-related protein 18a)
- LOC102599304 (autophagy-related protein 18a-like)

Protein homeostasis > autophagy > phagophore expansion > membrane shuttling > ATG9-transport factor (ATG27) (1):
PGSC0003DMG400027171
